Organism: Sorghum bicolor
Source: MapMan bin assignment (PLAZA 5.0)

DMT superfamily (142):
- LOC110429543 (ureide permease 1-like)
- LOC110430334 (probable sugar phosphate/phosphate translocator At2g25520)
- LOC110430721 (auxin-induced protein 5NG4-like)
- LOC110431227 (WAT1-related protein At3g45870-like)
- LOC110431299 (CMP-sialic acid transporter 1)
- LOC110431617 (GDP-mannose transporter GONST3)
- LOC110432997 (UDP-rhamnose/UDP-galactose transporter 6-like)
- LOC110434035 (UDP-xylose transporter 3-like)
- LOC110434040 (CMP-sialic acid transporter 3)
- LOC110434197 (probable sugar phosphate/phosphate translocator At2g25520)
- LOC110434404 (UDP-xylose transporter 1-like)
- LOC110434626 (CMP-sialic acid transporter 5)
- LOC110436866 (probable purine permease 11)
- LOC110437005 (CMP-sialic acid transporter 2-like)
- LOC110437699 (protein CLT2, chloroplastic-like)
- LOC8054244 (protein CLT2, chloroplastic)
- LOC8054477 (probable sugar phosphate/phosphate translocator At3g11320)
- LOC8055344 (phosphoenolpyruvate/phosphate translocator 2, chloroplastic)
- LOC8055463 (WAT1-related protein At1g68170)
- LOC8056002 (uncharacterized LOC8056002)
- LOC8056377 (CMP-sialic acid transporter 2)
- LOC8056808 (probable magnesium transporter NIPA8)
- LOC8057807 (protein WALLS ARE THIN 1)
- LOC8058293 (triose phosphate/phosphate translocator, chloroplastic)
- LOC8058356 (UDP-rhamnose/UDP-galactose transporter 2)
- LOC8058471 (probable magnesium transporter NIPA4)
- LOC8058503 (probable magnesium transporter NIPA6)
- LOC8058720 (probable purine permease 11)
- LOC8058996 (solute carrier family 35 member F1)
- LOC8059166 (probable magnesium transporter NIPA9)
- LOC8059564 (probable magnesium transporter NIPA2)
- LOC8059726 (WAT1-related protein At5g64700)
- LOC8059843 (WAT1-related protein At1g43650)
- LOC8060278 (WAT1-related protein At4g30420)
- LOC8060312 (WAT1-related protein At1g09380)
- LOC8060453 (probable purine permease 11)
- LOC8060454 (probable purine permease 11)
- LOC8060455 (probable purine permease 11)
- LOC8060574 (solute carrier family 35 member F1)
- LOC8060587 (GDP-fucose transporter 1)
- LOC8060740 (WAT1-related protein At5g64700)
- LOC8060996 (probable magnesium transporter NIPA6)
- LOC8061626 (uncharacterized vacuolar membrane protein YML018C)
- LOC8061736 (solute carrier family 35 member F2)
- LOC8061872 (probable purine permease 4)
- LOC8062239 (WAT1-related protein At5g64700)
- LOC8062471 (WAT1-related protein At5g64700)
- LOC8063137 (probable magnesium transporter NIPA4)
- LOC8063412 (probable sugar phosphate/phosphate translocator At1g48230)
- LOC8063729 (purine permease 3)
- LOC8063731 (purine permease 3)
- LOC8064112 (ureide permease 2)
- LOC8064180 (WAT1-related protein At5g07050)
- LOC8064332 (UDP-galactose transporter 1)
- LOC8064577 (ureide permease 1)
- LOC8064660 (phosphoenolpyruvate/phosphate translocator 1, chloroplastic)
- LOC8064994 (probable magnesium transporter NIPA6)
- LOC8065469 (GDP-fucose transporter 1)
- LOC8065871 (WAT1-related protein At5g64700)
- LOC8066283 (WAT1-related protein At2g39510)
- LOC8066477 (WAT1-related protein At3g30340)
- LOC8066479 (WAT1-related protein At3g30340)
- LOC8066512 (protein WALLS ARE THIN 1)
- LOC8066870 (WAT1-related protein At5g47470)
- LOC8066878 (WAT1-related protein At3g30340)
- LOC8067103 (WAT1-related protein At3g02690, chloroplastic)
- LOC8067290 (WAT1-related protein At2g40900)
- LOC8067291 (WAT1-related protein At5g64700)
- LOC8067292 (WAT1-related protein At5g64700)
- LOC8067293 (WAT1-related protein At5g64700)
- LOC8067408 (UDP-xylose transporter 1)
- LOC8067898 (WAT1-related protein At1g09380)
- LOC8067902 (WAT1-related protein At4g01440)
- LOC8067903 (WAT1-related protein At3g30340)
- LOC8068479 (uncharacterized vacuolar membrane protein YML018C)
- LOC8068520 (GDP-mannose transporter GONST1)
- LOC8068697 (UDP-galactose/UDP-glucose transporter 5)
- LOC8068936 (CMP-sialic acid transporter 5)
- LOC8070359 (WAT1-related protein At2g37450)
- LOC8070365 (probable sugar phosphate/phosphate translocator At2g25520)
- LOC8070757 (WAT1-related protein At1g44800)
- LOC8071246 (probable sugar phosphate/phosphate translocator At3g11320)
- LOC8071435 (UDP-rhamnose/UDP-galactose transporter 4)
- LOC8072459 (nucleotide-sugar uncharacterized transporter 3)
- LOC8072706 (phosphoenolpyruvate/phosphate translocator 3, chloroplastic)
- LOC8073024 (WAT1-related protein At1g68170)
- LOC8073433 (probable purine permease 11)
- LOC8073705 (CMP-sialic acid transporter 4)
- LOC8073723 (ureide permease 1)
- LOC8073863 (WAT1-related protein At5g45370)
- LOC8074086 (probable sugar phosphate/phosphate translocator At3g14410)
- LOC8074194 (probable purine permease 5)
- LOC8074571 (probable purine permease 4)
- LOC8074572 (probable purine permease 4)
- LOC8075463 (WAT1-related protein At5g64700)
- LOC8075937 (UDP-xylose transporter 1)
- LOC8076505 (WAT1-related protein At1g68170)
- LOC8076524 (UDP-galactose transporter 1)
- LOC8076529 (probable magnesium transporter NIPA4)
- LOC8076596 (WAT1-related protein At5g47470)
- LOC8076746 (probable magnesium transporter NIPA4)
- LOC8076950 (WAT1-related protein At5g07050)
- LOC8077119 (WAT1-related protein At5g45370)
- LOC8077286 (UDP-galactose/UDP-glucose transporter 7)
- LOC8077377 (protein CLT1, chloroplastic)
- LOC8077443 (WAT1-related protein At5g47470)
- LOC8077985 (UDP-galactose/UDP-glucose transporter 2)
- LOC8078074 (triose phosphate/phosphate translocator, chloroplastic)
- LOC8078382 (probable purine permease 11)
- LOC8078480 (phosphoenolpyruvate/phosphate translocator 3, chloroplastic)
- LOC8078933 (WAT1-related protein At1g44800)
- LOC8079061 (protein WALLS ARE THIN 1)
- LOC8079335 (UDP-galactose/UDP-glucose transporter 3)
- LOC8080141 (glucose-6-phosphate/phosphate translocator 2, chloroplastic)
- LOC8080143 (WAT1-related protein At5g64700)
- LOC8080218 (GDP-mannose transporter GONST1)
- LOC8080462 (WAT1-related protein At3g45870)
- LOC8080531 (CMP-sialic acid transporter 1)
- LOC8080551 (WAT1-related protein At5g07050)
- LOC8080933 (UDP-xylose transporter 3)
- LOC8081336 (WAT1-related protein At1g09380)
- LOC8081996 (purine permease 3)
- LOC8082406 (WAT1-related protein At5g07050)
- LOC8082962 (probable magnesium transporter NIPA4)
- LOC8083057 (UDP-rhamnose/UDP-galactose transporter 4)
- LOC8083253 (purine permease 1)
- LOC8083592 (WAT1-related protein At5g64700)
- LOC8084058 (WAT1-related protein At5g64700)
- LOC8084883 (probable sugar phosphate/phosphate translocator At3g11320)
- LOC8085008 (glucose-6-phosphate/phosphate translocator 2, chloroplastic)
- LOC8155718 (WAT1-related protein At4g08290)
- Sobic.001G160700
- Sobic.001G270301
- Sobic.002G207500
- Sobic.003G118332
- Sobic.004G268800
- Sobic.006G082250
- Sobic.006G082300
- Sobic.009G006300
- Sobic.009G114700
- Sobic.009G147100
- Sobic.K004800

OPT family (30):
LOC8058307, LOC8056023, LOC8083338, LOC8056251, LOC8070316, LOC8058300, LOC8073885, Sobic.006G152900, LOC8086239, LOC8075152, LOC8067027, LOC8066186, LOC8068224, LOC8070972, Sobic.006G152801, LOC8075151, LOC8071099, LOC8073884, LOC8058322, LOC8069032, LOC8085200, LOC8069039, LOC8075150, LOC110435277, LOC8082850,
LOC8083109, LOC8077547, LOC8070973, LOC8057745, LOC110436394

ZIP family (17):
LOC8061803, LOC8057181, LOC8055718, LOC110431959, LOC8074137, LOC8063959, LOC8080928, LOC8084149, LOC8057249, LOC8071633, LOC8083521, LOC8069132, LOC8056745, LOC8085156, LOC8076738, LOC8085004, LOC8076308

VIT family (9):
- LOC8055461 (vacuolar iron transporter homolog 5)
- LOC8055917 (vacuolar iron transporter homolog 2)
- LOC8056231 (vacuolar iron transporter 1.2)
- LOC8066861 (membrane protein of ER body-like protein)
- LOC8070667 (vacuolar iron transporter homolog 4)
- LOC8073445 (vacuolar iron transporter 1.1)
- LOC8075164 (vacuolar iron transporter homolog 2)
- LOC8075165 (vacuolar iron transporter homolog 2)
- Sobic.004G301650

Transporter (62):
- LOC110430979 (solute carrier family 25 member 44)
- LOC110431086 (probable mitochondrial adenine nucleotide transporter BTL3)
- LOC110432237 (mitochondrial phosphate carrier protein 3, mitochondrial-like)
- LOC110433926 (mitochondrial thiamine diphosphate carrier 2)
- LOC110434362 (ADP,ATP carrier protein 2, mitochondrial)
- LOC110436370 (mitochondrial uncoupling protein 1-like)
- LOC8054295 (mitochondrial phosphate carrier protein 3, mitochondrial)
- LOC8054754 (probable mitochondrial adenine nucleotide transporter BTL1)
- LOC8055150 (mitochondrial carnitine/acylcarnitine carrier-like protein)
- LOC8056031 (uncharacterized LOC8056031)
- LOC8056891 (uncharacterized mitochondrial carrier YMR166C)
- LOC8056910 (mitochondrial uncoupling protein 5)
- LOC8057310 (S-adenosylmethionine carrier 1, chloroplastic/mitochondrial)
- LOC8057435 (mitochondrial phosphate carrier protein 3, mitochondrial)
- LOC8059941 (folate transporter 1, chloroplastic)
- LOC8061071 (probable ADP,ATP carrier protein At5g56450)
- LOC8061445 (ADP,ATP carrier protein 1, mitochondrial)
- LOC8061899 (nicotinamide adenine dinucleotide transporter 1, chloroplastic)
- LOC8062437 (probable mitochondrial adenine nucleotide transporter BTL1)
- LOC8064757 (mitochondrial adenine nucleotide transporter ADNT1)
- LOC8065148 (mitochondrial arginine transporter BAC1)
- LOC8065932 (mitochondrial dicarboxylate/tricarboxylate transporter DTC)
- LOC8067234 (mitochondrial substrate carrier family protein ucpB)
- LOC8067560 (solute carrier family 25 member 44)
- LOC8068207 (peroxisomal nicotinamide adenine dinucleotide carrier)
- LOC8069772 (graves disease carrier protein homolog)
- LOC8070017 (mitochondrial carrier protein MTM1)
- LOC8070758 (mitochondrial phosphate carrier protein 3, mitochondrial)
- LOC8071064 (S-adenosylmethionine carrier 1, chloroplastic/mitochondrial)
- LOC8072257 (probable mitochondrial adenine nucleotide transporter BTL1)
- LOC8072860 (ADP,ATP carrier protein 1, mitochondrial)
- LOC8072898 (mitochondrial substrate carrier family protein C)
- LOC8073320 (mitochondrial substrate carrier family protein B)
- LOC8073385 (mitochondrial uncoupling protein 3)
- LOC8073790 (mitochondrial substrate carrier family protein B)
- LOC8074188 (mitochondrial phosphate carrier protein 1, mitochondrial)
- LOC8074503 (probable envelope ADP,ATP carrier protein, chloroplastic)
- LOC8074936 (nicotinamide adenine dinucleotide transporter 2, mitochondrial)
- LOC8075172 (S-adenosylmethionine carrier 1, chloroplastic/mitochondrial)
- LOC8076063 (uncharacterized LOC8076063)
- LOC8076858 (peroxisomal adenine nucleotide carrier 1)
- LOC8077418 (protein MITOFERRINLIKE 1, chloroplastic)
- LOC8078205 (graves disease carrier protein homolog)
- LOC8078805 (peroxisomal nicotinamide adenine dinucleotide carrier)
- LOC8078928 (mitochondrial phosphate carrier protein 3, mitochondrial)
- LOC8079953 (mitochondrial substrate carrier family protein C)
- LOC8080951 (adenine nucleotide transporter BT1, chloroplastic/mitochondrial)
- LOC8081011 (solute carrier family 25 member 44)
- LOC8081377 (mitochondrial arginine transporter BAC2)
- LOC8081428 (mitochondrial succinate-fumarate transporter 1)
- LOC8082257 (adenine nucleotide transporter BT1, chloroplastic/mitochondrial)
- LOC8082262 (calcium-binding mitochondrial carrier protein SCaMC-1)
- LOC8082921 (calcium-binding mitochondrial carrier protein SCaMC-3)
- LOC8082924 (adenine nucleotide transporter BT1, chloroplastic/amyloplastic/mitochondrial)
- LOC8083694 (serine/arginine repetitive matrix protein 1)
- LOC8084025 (uncharacterized mitochondrial carrier C8C9.12c)
- LOC8084953 (mitochondrial substrate carrier family protein B)
- LOC8085566 (ADP,ATP carrier protein ER-ANT1)
- LOC8086044 (mitochondrial uncoupling protein 1)
- LOC8086310 (solute carrier family 25 member 44)
- Sobic.001G100800
- Sobic.006G275100

Maltose transporter (1):
- LOC8072281 (maltose excess protein 1-like, chloroplastic)

Anion channel / anion:proton antiporter (10):
- LOC8058450 (chloride channel protein CLC-a)
- LOC8061005 (chloride channel protein CLC-c)
- LOC8062955 (chloride channel protein CLC-d)
- LOC8064287 (chloride channel protein CLC-c)
- LOC8067014 (chloride channel protein CLC-f)
- LOC8068475 (putative chloride channel-like protein CLC-g)
- LOC8069763 (chloride channel protein CLC-e)
- LOC8071767 (chloride channel protein CLC-f)
- LOC8079456 (putative chloride channel-like protein CLC-g)
- LOC8080343 (chloride channel protein CLC-c)

Nucleoside transporter (5):
LOC110432957 LOC110433050 LOC110433160 LOC8085042 Sobic.002G336700

Phosphate transporter (1):
- LOC8055817 (inorganic phosphate transporter 2-1, chloroplastic)

Glycerate:glycolate transporter (2):
- LOC110431860 (plastidal glycolate/glycerate translocator 1, chloroplastic-like)
- Sobic.001G283000

Potassium/sodium cation transporter (4):
- LOC8065571 (probable cation transporter HKT9)
- LOC8072309 (probable cation transporter HKT7)
- LOC8077196 (probable cation transporter HKT6)
- LOC8078183 (cation transporter HKT8)

MFS superfamily (273):
LOC8056880, LOC110432447, LOC8074975, LOC8058076, LOC8086108, LOC8062441, LOC8076712, LOC8085192, LOC8086280, LOC8062849, LOC8086281, LOC8080452, LOC8067767, LOC8055494, LOC8071390, Sobic.001G513400, LOC8054676, LOC8078194, LOC8076956, LOC8084233, LOC8060209, LOC8084235, LOC8074669, LOC8059728, Sobic.004G188701,
Sobic.005G005200, LOC8058179, LOC8065376, Sobic.001G276000, Sobic.009G148900, LOC8065845, LOC8079229, LOC8065254, LOC8054833, LOC110436286, LOC8054634, LOC8060052, LOC8074542, LOC8056334, LOC8082608, LOC8085470, LOC8081605, LOC8070967, LOC8060187, Sobic.003G371250, LOC8085471, LOC8062232, LOC8083625, LOC110430709, LOC8078958,
Sobic.005G107400, LOC8068559, LOC8060182, LOC110433833, LOC8082113, LOC8056833, LOC8068428, LOC8056956, LOC8063316, LOC8061309, LOC110430271, LOC8081237, LOC8077261, LOC8083639, LOC8075480, LOC8055991, LOC8067440, LOC8056713, LOC8055397, Sobic.005G090600, LOC8066633, Sobic.009G152800, LOC8076055, LOC8077088, LOC8065431,
LOC8072518, LOC8082538, LOC8068179, LOC8073220, LOC8074540, LOC8066510, LOC8061177, LOC8084650, LOC8072394, LOC8073541, LOC8075730, LOC8060711, LOC8060993, LOC8061196, LOC8054251, LOC8065251, Sobic.008G015700, LOC8068335, LOC8076445, LOC8059535, LOC8060249, LOC8078956, LOC8056179, LOC8058540, LOC8068841,
LOC8057454, LOC8073409, LOC8067439, LOC110434162, LOC110434532, LOC8061532, LOC8063327, Sobic.003G371600, LOC110436238, LOC8082863, LOC110434539, LOC8085190, Sobic.K022800, LOC8056865, LOC8079146, LOC8057097, LOC8078778, LOC8063634, LOC8058264, LOC8060216, LOC8057457, LOC8079147, LOC110436140, LOC8072184, LOC8076890,
LOC8064611, LOC8076954, LOC8074610, LOC8082609, LOC8067762, LOC8057451, LOC8073896, LOC110431939, LOC8066847, LOC8058234, LOC8063907, Sobic.003G399200, LOC8083073, LOC8065403, LOC8078266, LOC8056329, LOC8071782, LOC8062860, LOC110435376, LOC110433175, LOC8066531, LOC8055194, LOC8071539, LOC8070829, Sobic.007G160900,
Sobic.004G290900, LOC8062188, LOC110434023, LOC8060184, LOC8067539, LOC8064130, LOC8078957, LOC8064070, LOC8058505, LOC8059989, LOC8068330, LOC8069681, Sobic.010G133100, LOC8083804, LOC8085131, LOC8079230, LOC8071422, LOC8085077, LOC8078419, LOC8059552, LOC8055792, LOC8070561, LOC8069618, LOC8063655, LOC8060606,
LOC8085518, LOC8083074, LOC8078115, LOC110433491, LOC8074191, LOC8076953, LOC8058919, LOC8080396, LOC8084628, LOC8056955, LOC8061488, LOC8065140, Sobic.004G358100, LOC8063617, Sobic.002G346600, LOC8056178, LOC8083636, LOC8065685, Sobic.003G371400, LOC8054682, LOC110435661, LOC8083638, LOC8076194, LOC8056957, LOC8075925,
Sobic.003G371100, LOC8085000, LOC8068334, LOC8058104, LOC8069535, LOC8078590, LOC8054157, LOC110432718, LOC8062518, LOC8065037, LOC8063619, LOC8057726, Sobic.003G371750, LOC8070210, LOC8057610, LOC8085132, LOC8083438, LOC8083627, LOC8056181, LOC8080241, LOC8062463, LOC8083733, LOC8060183, LOC8068329, LOC8085068,
LOC8061977, LOC8086258, LOC8155361, LOC8060185, LOC8083383, LOC8067205, LOC8082873, LOC8063908, LOC8054415, LOC8062396, LOC8072879, LOC8073408, LOC8084447, LOC8056180, LOC8067856, LOC8057036, LOC8066388, LOC110429720, LOC8082940, LOC8059322, LOC8063191, LOC110434043, LOC8057927, LOC8079011, LOC8069516,
LOC8075842, LOC110433327, LOC8055690, LOC8083632, LOC8062689, LOC8071389, LOC8085877, LOC8055121, LOC8082857, LOC8078431, LOC8086259, LOC8080451, LOC8086413, LOC8079116, LOC8083635, LOC8065270, LOC8059740, Sobic.002G000800, LOC8078114, Sobic.009G149000, LOC8085237, LOC8061750, LOC8155290

Manganese/calcium cation transporter (5):
LOC8060961, LOC110436658, LOC8079487, LOC8075664, LOC8071851

Fatty acid transporter (3):
- LOC8063039 (protein FATTY ACID EXPORT 5)
- LOC8068500 (protein FATTY ACID EXPORT 7)
- LOC8084048 (protein FATTY ACID EXPORT 5)

MPC pyruvate complex (5):
LOC8072160 LOC8056316 LOC8061128 Sobic.001G048832 LOC8065381

Plastidial nitrite transporter (1):
LOC8054163

Plastidial iron permease (2):
- LOC8083497 (protein TIC 21, chloroplastic)
- LOC8079428 (protein TIC 21, chloroplastic)

Choline transporter (2):
- LOC8064313 (choline transporter protein 1)
- LOC8076480 (choline transporter protein 1)

APC superfamily (169):
LOC8058406, LOC8081963, LOC8072713, LOC8081890, LOC8075826, LOC8061965, LOC8083518, LOC8082152, LOC8073263, LOC8076311, LOC8083850, LOC8054354, LOC8062215, LOC8085154, LOC8072055, LOC8072674, LOC8069924, LOC8066130, LOC110433204, LOC8077489, LOC8062281, LOC8056191, LOC110429765, LOC8064895, LOC8057230,
LOC8056784, LOC8075725, LOC8078447, LOC110434538, LOC8063263, LOC8072341, LOC8071732, LOC110434582, LOC8076392, LOC8067863, LOC8059603, LOC8054221, LOC8061964, LOC8068138, LOC8066132, LOC8081574, LOC8061010, LOC8075232, LOC8061223, LOC8069871, LOC8065785, LOC8063126, LOC8071560, LOC8063025, LOC8054434,
Sobic.009G095640, LOC8080481, LOC8058562, LOC8079712, LOC8073450, LOC8078838, LOC8083429, LOC8082760, LOC8065633, LOC8054398, LOC8072324, LOC8073963, LOC8073048, LOC8058470, LOC8066129, LOC8082228, LOC8080865, LOC8083761, LOC8062310, LOC8076313, LOC8063874, LOC8065537, Sobic.001G357600, LOC8084399, Sobic.K040200,
LOC8076312, LOC8071420, LOC8074153, LOC8081576, LOC8063140, LOC8054254, LOC110429619, LOC8082798, LOC8074423, LOC8070064, LOC8082329, LOC8058291, LOC8074331, LOC8070094, LOC8056963, LOC8058688, LOC110436227, LOC8077454, LOC8067862, LOC8066535, LOC8060117, LOC8073452, LOC8077720, LOC8066133, LOC8075528,
LOC8072513, LOC8058937, LOC110437060, LOC8062763, LOC8059189, LOC8073431, LOC8086382, LOC8065525, LOC8080484, LOC8073169, LOC8073238, LOC8069691, LOC8054435, LOC8056540, LOC8083341, LOC8065652, LOC8067680, LOC8081422, LOC8068494, LOC8081891, LOC8070641, LOC8079898, LOC8064024, LOC8066765, LOC8067672,
LOC8076060, LOC8082490, LOC8080485, LOC8061667, LOC8076709, LOC8078559, LOC110432923, LOC8062522, LOC8057728, LOC8064875, LOC8057587, LOC8070265, LOC8068119, LOC8073916, LOC110429930, LOC8065636, LOC8068762, LOC8058938, LOC8078907, LOC8078467, LOC8078705, LOC8057586, LOC8062305, LOC8057572, LOC8081965,
LOC8058232, LOC8064921, LOC8082761, LOC8061597, LOC8062307, LOC8083203, LOC8065637, LOC8062309, LOC8057066, LOC8070688, Sobic.002G157800, LOC8071744, LOC8072101, LOC110433443, LOC8070380, LOC8062961, LOC8072046, LOC8073147, LOC8077816

MOP superfamily (57):
LOC110430191, LOC110433897, LOC110434510, LOC110435019, LOC110437036, LOC8054637, LOC8054843, LOC8055039, LOC8055496, LOC8056850, LOC8057842, LOC8058028, LOC8059242, LOC8059362, LOC8059695, LOC8060406, LOC8060553, LOC8062478, LOC8062894, LOC8063072, LOC8063557, LOC8063732, LOC8063733, LOC8064958, LOC8065644,
LOC8065645, LOC8065646, LOC8066525, LOC8069468, LOC8070389, LOC8071471, LOC8072116, LOC8072928, LOC8073906, LOC8074023, LOC8076717, LOC8077750, LOC8077751, LOC8080119, LOC8080176, LOC8080689, LOC8080718, LOC8081602, LOC8081631, LOC8081995, LOC8082011, LOC8083049, LOC8083255, LOC8083605, LOC8083763,
LOC8083880, LOC8085148, LOC8085298, Sobic.005G005400, Sobic.009G106800, Sobic.009G106960, Sobic.010G256932

BART superfamily (25):
- LOC110432559 (probable sodium/metabolite cotransporter BASS5, chloroplastic)
- LOC110432867 (protein PIN-LIKES 7-like)
- LOC110434939 (probable sodium/metabolite cotransporter BASS4, chloroplastic)
- LOC110434954 (auxin efflux carrier component 1a)
- LOC8054779 (probable auxin efflux carrier component 5b)
- LOC8054943 (auxin efflux carrier component 3a)
- LOC8054950 (probable sodium/metabolite cotransporter BASS2, chloroplastic)
- LOC8055260 (probable auxin efflux carrier component 9)
- LOC8055297 (protein PIN-LIKES 6)
- LOC8057886 (probable auxin efflux carrier component 1c)
- LOC8062403 (probable auxin efflux carrier component 5c)
- LOC8064860 (protein PIN-LIKES 1)
- LOC8064861 (protein PIN-LIKES 3)
- LOC8065144 (probable sodium/metabolite cotransporter BASS1, chloroplastic)
- LOC8066930 (protein PIN-LIKES 3)
- LOC8069375 (auxin efflux carrier component 2)
- LOC8069793 (probable auxin efflux carrier component 8)
- LOC8071377 (probable auxin efflux carrier component 3b)
- LOC8072447 (protein PIN-LIKES 2)
- LOC8074616 (probable sodium/metabolite cotransporter BASS4, chloroplastic)
- LOC8076281 (probable sodium/metabolite cotransporter BASS1, chloroplastic)
- LOC8079793 (probable auxin efflux carrier component 5a)
- LOC8084627 (protein PIN-LIKES 7)
- LOC8085610 (probable auxin efflux carrier component 1b)
- LOC8085692 (protein PIN-LIKES 7)

TOC superfamily (31):
LOC8082659, LOC8077776, LOC8061260, LOC8054794, LOC8061264, LOC8057333, LOC8060940, Sobic.002G176000, LOC8078749, LOC8082374, LOC8081388, LOC8061265, LOC8082221, LOC8070320, LOC8077128, LOC8055546, LOC8066545, LOC8083653, LOC8078750, LOC8055017, LOC8059971, LOC8059144, LOC8066919, LOC8079632, LOC8081653,
LOC8081671, LOC8055545, LOC110433964, LOC8056792, LOC110434205, LOC8080534

IT superfamily (17):
LOC110431862 LOC8055193 LOC8055384 LOC8055864 LOC8056420 LOC8059699 LOC8062816 LOC8062841 LOC8063737 LOC8063860 LOC8064842 LOC8067046 LOC8067215 LOC8070461 LOC8071382 LOC8072930 LOC8078035

CPA superfamily (27):
LOC110430281, LOC110432497, LOC8054998, LOC8055295, LOC8057841, LOC8061446, LOC8063770, LOC8065264, LOC8065267, LOC8066107, LOC8066659, LOC8068688, LOC8071480, LOC8071797, LOC8074408, LOC8076484, LOC8076719, LOC8076826, LOC8076988, LOC8077019, LOC8078249, LOC8079694, LOC8082042, LOC8083032, LOC8084417,
LOC8084418, Sobic.009G015400

CDF superfamily (23):
LOC8067369, LOC8062820, LOC8057212, LOC8085589, Sobic.003G184800, LOC8079604, LOC8057771, LOC110430263, LOC8086468, LOC8070185, LOC8077092, LOC8079091, LOC110434083, LOC8059087, LOC8082298, LOC110433939, LOC8065335, LOC8066952, LOC8056839, LOC8081925, LOC8066456, LOC8071496, LOC8075373

MapMan bin: Solute transport > carrier-mediated transport
Identifier: 24.2
Parent bin: Solute transport
Child terms with annotated genes: Solute transport > carrier-mediated transport > DMT superfamily (142); Solute transport > carrier-mediated transport > OPT family (30); Solute transport > carrier-mediated transport > ZIP family (17); Solute transport > carrier-mediated transport > VIT family (9); Solute transport > carrier-mediated transport > solute transporter (MTCC) (62); Solute transport > carrier-mediated transport > maltose transporter (MEX) (1); Solute transport > carrier-mediated transport > anion channel / anion:proton antiporter (CLC) (10); Solute transport > carrier-mediated transport > nucleoside transporter (ENT) (5); Solute transport > carrier-mediated transport > phosphate transporter (PHT2) (1); Solute transport > carrier-mediated transport > glycerate:glycolate transporter (PLGG1) (2); Solute transport > carrier-mediated transport > potassium/sodium cation transporter (HKT) (4); Solute transport > carrier-mediated transport > MFS superfamily (273); Solute transport > carrier-mediated transport > manganese/calcium cation transporter (BICAT) (5); Solute transport > carrier-mediated transport > fatty acid transporter (FAX) (3); Solute transport > carrier-mediated transport > MPC pyruvate carrier complex (5); Solute transport > carrier-mediated transport > plastidial nitrite transporter (NITR2) (1); Solute transport > carrier-mediated transport > plastidial iron permease (PIC1) (2); Solute transport > carrier-mediated transport > choline transporter (CHER/CTL1) (2); Solute transport > carrier-mediated transport > APC superfamily (169); Solute transport > carrier-mediated transport > MOP superfamily (57); Solute transport > carrier-mediated transport > BART superfamily (25); Solute transport > carrier-mediated transport > TOC superfamily (31); Solute transport > carrier-mediated transport > IT superfamily (17); Solute transport > carrier-mediated transport > CPA superfamily (27); Solute transport > carrier-mediated transport > CDF superfamily (23)
